Organism: Rattus norvegicus

Inferred computationally, by protein orthology, from the curated human pathway; names of forms and residue numbers follow that pathway's proteins.

Steps:

Step 1: Formation of ChAHP complex
Reaction: CHD4 + CBX1,CBX3 + ADNP → ChAHP complex
Takes place in: nucleoplasm
Where:
  CBX1,CBX3 = any of CBX1, CBX3
  ChAHP complex = complex of CHD4, CBX1,CBX3, ADNP
Evidence (PubMed): 29795351, 31491387, 39808658, 24531329

Genes (4): Adnp, Cbx1, Cbx3, Chd4

Name of the pathway: ChAHP complex assembly
Reactome R-RNO-9940465

Part of: CHD3, CHD4, CHD5 subfamily

Evidence (PubMed): 38960717, 39824190, 29795351, 31491387, 39808658, 34725129